Multi-process regulation > SnRK1-kinase regulatory system > SnRK1-activating protein kinase (GRIK)
Calamus simplicifolius, MapMan bin assignment (PLAZA 5.0)

Identifier: 27.3.2
Parent bin: Multi-process regulation > SnRK1-kinase regulatory system

Genes assigned to this bin (2):
- CALSI_Maker00030004
- CALSI_Maker00047341
